A KEGG organism pathway
Organism: Amycolatopsis sp. YIM 10 (Prokaryotes > Bacteria > Actinomycetota > Amycolatopsis)
Genes are placed on KEGG's reference pathway by orthology. The organism may not use every step.

Genes:
wecA (YIM_06345): Decaprenyl-phosphate N-acetylglucosaminephosphotransferase [K02851; EC 2.7.8.33, 2.7.8.35]

This pathway is O-Antigen repeat unit biosynthesis - Amycolatopsis sp. YIM 10.
KEGG pathway amyy00542
Class: Metabolism > Glycan biosynthesis and metabolism

O-antigen is a repetitive glycan polymer synthesized as the most variable part in the lipopolysaccharide (LPS) biosynthesis (map00541). Structural diversity of O-antigen repeat units results from genetic diversity as summarized here for completely sequenced Escherichia coli genomes, many of which are for pathogenic strains.
